# Mannose type O-glycan biosynthesis - Kitasatospora setae
KEGG pathway ksk00515
Organism: Kitasatospora setae (Prokaryotes > Bacteria > Actinomycetota > Kitasatospora)
Genes are placed on KEGG's reference pathway by orthology. The organism may not use every step.
Class: Metabolism > Glycan biosynthesis and metabolism

[Reactions]
* Dolichyl phosphate D-mannose + [Protein]-L-serine => (Man)1 (Ser/Thr)1. Dolichyl phosphate D-mannose + [Protein]-L-serine <=> Dolichyl phosphate + G13027 (R07620, EC 2.4.1.109). Catalysed by dolichyl-phosphate-mannose-protein mannosyltransferase: pmt2 (KSE_24310), pmt1 (KSE_46200).
